Organism: Streptomyces tsukubensis NRRL18488. Proteins placed by automatic annotation (unreviewed entries).

Sub-pathway: L-tryptophan from chorismate
Step 1 of 5: anthranilate synthase (EC 4.1.3.27). Genes: trpE (STSU_026995, A0A7G3USE3)
  chorismate + L-glutamine = anthranilate + pyruvate + L-glutamate + H(+) [RHEA:21732]
Step 2 of 5: anthranilate phosphoribosyltransferase (EC 2.4.2.18). Genes: trpD (STSU_026485, I2MX38)
  N-(5-phospho-beta-D-ribosyl)anthranilate + diphosphate = 5-phospho-alpha-D-ribose 1-diphosphate + anthranilate [RHEA:11768]
Step 3 of 5: phosphoribosylanthranilate isomerase (EC 5.3.1.24). Genes: trpF (STSU_000735, A0A7G3UPI6)
  N-(5-phospho-beta-D-ribosyl)anthranilate = 1-(2-carboxyphenylamino)-1-deoxy-D-ribulose 5-phosphate [RHEA:21540]
Step 3 of 5: phosphoribosylanthranilate isomerase (EC 5.3.1.24); 1-(5-phosphoribosyl)-5-[(5-phosphoribosylamino)methylideneamino]imidazole-4-carboxamide isomerase (EC 5.3.1.16). Genes: priA (STSU_026975, I2MWR3)
  N-(5-phospho-beta-D-ribosyl)anthranilate = 1-(2-carboxyphenylamino)-1-deoxy-D-ribulose 5-phosphate [RHEA:21540]
  1-(5-phospho-beta-D-ribosyl)-5-[(5-phospho-beta-D-ribosylamino)methylideneamino]imidazole-4-carboxamide = 5-[(5-phospho-1-deoxy-D-ribulos-1-ylimino)methylamino]-1-(5-phospho-beta-D-ribosyl)imidazole-4-carboxamide [RHEA:15469]
Step 4 of 5: indole-3-glycerol-phosphate synthase (EC 4.1.1.48). Genes: trpC (STSU_027015, I2MWQ1), STSU_000740 (I2NBT1)
  1-(2-carboxyphenylamino)-1-deoxy-D-ribulose 5-phosphate + H(+) = (1S,2R)-1-C-(indol-3-yl)glycerol 3-phosphate + CO2 + H2O [RHEA:23476]
Step 5 of 5: tryptophan synthase (EC 4.2.1.20). Genes: trpB (STSU_027025, I2MWP6), trpA (STSU_027030, I2MWP7), trpA (STSU_000720, I2NBS7)
  (1S,2R)-1-C-(indol-3-yl)glycerol 3-phosphate + L-serine = D-glyceraldehyde 3-phosphate + L-tryptophan + H2O [RHEA:10532]

Pathway: L-tryptophan biosynthesis (amino-acid biosynthesis) in Streptomyces tsukubensis NRRL18488.
